# IgSF CAM signaling - Ixodes scapularis (black-legged tick)
KEGG pathway isc04517
Organism: Ixodes scapularis (black-legged tick) (Eukaryotes > Animals > other Arthropods > Chelicerates)
Derived from the reference map by orthology, which does not show that the pathway is active here.

[Interactions and regulation (reference wiring, genes placed by orthology)]
  8034694 [NRCAM] binds 8034694 [NRCAM].
  8034694 [NRCAM] activates PlexA and 8029528 [ANK2].
  8029528 [ANK2] binds 115308697 [SPTBN1_4_5] group (115308697 [SPTBN1_4_5], 120846391 [SPTBN1_4_5], beta-Spec, alpha-Spec).
  8031956 [SRC] activates 8026331 [RHOA]/8053241 [RHOA].
  sl activates D-myo-Inositol 1,4,5-trisphosphate.
  PDZ-GEF activates Rap1.
  Abl inhibits arm by phosphorylation.
  Akt inhibits 115331735 [GSK3B]/8033523 [GSK3B] by phosphorylation.
  115331735 [GSK3B]/8033523 [GSK3B] inhibits arm by phosphorylation.
  Pax inhibits 8034282 [ARF6].
  8034282 [ARF6] activates Rac1/Mtl.
  Lar binds Lar.
  Lar activates Liprin-alpha and CASK.
  8042097 [NPHS1] binds 8042097 [NPHS1] and 8043463 [KIRREL].
  8043463 [KIRREL] activates the complex of par-6 + aPKC and CASK.
  8042097 [NPHS1] activates the complex of par-6 + aPKC.
  8043463 [KIRREL] binds 8042097 [NPHS1] and 8043463 [KIRREL].
  Arpc5 group (Arpc5, Arpc4, Arpc3A, Arpc1, Arp3, Arp2, Arpc2) activates 115332227 [ACTB_G1]/8027393 [ACTB_G1].
  Rac1 group (Rac1, Mtl, 8026331 [RHOA], 8053241 [RHOA]) indirectly activates Pax and 8034905 [MYLK].
  Rac1 group activates Actn.
  Actn binds 115332227 [ACTB_G1]/8027393 [ACTB_G1].
  Pkc53E indirectly activates p38b, bsk and rl.
  Actn activates 115332227 [ACTB_G1]/8027393 [ACTB_G1].
  CASK indirectly activates 115332227 [ACTB_G1]/8027393 [ACTB_G1].
  vari indirectly activates 115332227 [ACTB_G1]/8027393 [ACTB_G1].
  115310225 [SORBS1] activates 115332227 [ACTB_G1]/8027393 [ACTB_G1].
  Vinc activates 115332227 [ACTB_G1]/8027393 [ACTB_G1].
  sl indirectly activates Calcium cation.
  sl indirectly activates rl.
  drk indirectly activates 8042151 [PIK3CA_B_D].
  8042151 [PIK3CA_B_D] indirectly activates Akt.
  Vav indirectly activates sl.

[Genes]
  8034694: neuroglian [K06756]
  8029528: ankyrin-2 isoform X1 [K09255]
  alpha-Spec (8051692): spectrin alpha chain isoform X1 [K06114]
  115308697: spectrin beta chain, non-erythrocytic 1 [K06115]
  120846391: spectrin beta chain, non-erythrocytic 1 [K06115]
  beta-Spec (8036186): spectrin beta chain isoform X1 [K06115]
  115332227: actin, clone 403 [K05692]
  8027393: actin-5C [K05692]
  PlexA (8031211): plexin-A2 isoform X1 [K06820]
  120840186: tubulin alpha chain [K07374]
  8024345: tubulin alpha chain-like [K07374]
  8026030: tubulin alpha-1C chain [K07374]
  8028862: tubulin alpha chain [K07374]
  8043863: tubulin alpha chain [K07374]
  8044135: tubulin alpha chain [K07374]
  8052898: LOW QUALITY PROTEIN: tubulin alpha-1C chain [K07374]
  8026889: tubulin beta chain [K07375]
  8026892: tubulin beta chain isoform X1 [K07375]
  8029064: tubulin beta chain [K07375]
  8033653: tubulin beta chain [K07375]
  Cad96Ca (120836739): tyrosine kinase receptor Cad96Ca [K04362; EC 2.7.10.1]
  Nrx-IV (8050603): neurexin-4 [K07380]
  shaker (8035886): potassium voltage-gated channel protein Shaker [K04874]
  8030084: dynein light chain 1, cytoplasmic [K10418]
  8036611: dynein light chain LC6, flagellar outer arm-like [K10418]
  8042166: dynein light chain 1, cytoplasmic-like [K10418]
  8025014: LOW QUALITY PROTEIN: netrin-1 [K06843]
  8031956: LOW QUALITY PROTEIN: tyrosine-protein kinase SRK3 [K05704; EC 2.7.10.2]
  8026331: ras-like GTP-binding protein Rho1 [K04513]
  8053241: ras-like GTP-binding protein Rho1 [K04513]
  120837088: cdc42 homolog [K04393]
  Rac1 (8023163): ras-related protein Rac1 [K04392]
  Mtl (8036270): ras-related C3 botulinum toxin substrate 1 [K04392]
  sl (8024678): 1-phosphatidylinositol 4,5-bisphosphate phosphodiesterase gamma-1 isoform X1 [K01116; EC 3.1.4.11]
  8040335: tyrosine-protein phosphatase non-receptor type 11 isoform X1 [K07293; EC 3.1.3.48]
  Abl (8025335): tyrosine-protein kinase Abl [K06619; EC 2.7.10.2]
  Akt (8029029): RAC-beta serine/threonine-protein kinase [K04456; EC 2.7.11.1]
  115331735: glycogen synthase kinase-3 beta-like [K03083; EC 2.7.11.26]
  8033523: glycogen synthase kinase-3 beta [K03083; EC 2.7.11.26]
  arm (8041076): armadillo segment polarity protein [K02105]
  120842253: CDK5 and ABL1 enzyme substrate 2 [K28621]
  8042097: nephrin [K24496]
  zip (115327205): myosin heavy chain, non-muscle isoform X1 [K10352]
  115308191: myosin regulatory light chain sqh isoform X1 [K12757]
  8037988: myosin regulatory light chain sqh isoform X1 [K12757]
  Mlc-c (8024768): myosin-2 essential light chain isoform X2 [K12751]
  Pax (8034000): leupaxin isoform X1 [K05760]
  8034282: LOW QUALITY PROTEIN: ADP-ribosylation factor 6 [K07941]
  8043463: irregular chiasm C-roughest protein isoform X2 [K25874]
  Arp2 (8025123): actin-related protein 2 [K17260]
  Arp3 (115310187): actin-related protein 3 [K18584]
  Arpc1 (8036866): actin-related protein 2/3 complex subunit 1A [K05757]
  Arpc2 (8040955): actin-related protein 2/3 complex subunit 2 [K05758]
  Arpc3A (8038570): actin-related protein 2/3 complex subunit 3 isoform X1 [K05756]
  Arpc4 (8039536): actin-related protein 2/3 complex subunit 4 [K05755]
  Arpc5 (8027962): actin-related protein 2/3 complex subunit 5 [K05754]
  par-6 (8027193): partitioning defective 6 homolog gamma [K06093]
  aPKC (8042180): atypical protein kinase C [K06069; EC 2.7.11.13]
  CASK (120846815): peripheral plasma membrane protein CASK isoform X1 [K06103; EC 2.7.11.1]
  Pkc53E (8032520): protein kinase C, brain isozyme isoform X1 [K02677; EC 2.7.11.13]
  p38b (8040660): mitogen-activated protein kinase 14A isoform X5 [K04441; EC 2.7.11.24]
  bsk (8034306): stress-activated protein kinase JNK isoform X5 [K04440; EC 2.7.11.24]
  rl (8041685): mitogen-activated protein kinase 1 [K04371; EC 2.7.11.24]
  8034905: myosin light chain kinase, smooth muscle [K00907; EC 2.7.11.18]
  Actn (8042174): alpha-actinin isoform X1 [K05699]
  vap (8025059): ras GTPase-activating protein 1 [K04352]
  8027631: tyrosine-protein kinase CSK [K05728; EC 2.7.10.4]
  8042151: phosphatidylinositol 4,5-bisphosphate 3-kinase catalytic subunit alpha isoform [K00922; EC 2.7.1.153]
  drk (8023152): growth factor receptor-bound protein 2 isoform X2 [K04364]
  mys (8028157): integrin beta-PS [K05719]
  PDZ-GEF (8041312): rap guanine nucleotide exchange factor 2 isoform X8 [K08018]
  Rap1 (115313968): ras-related protein Rap-1A [K04353]
  Lar (8035023): tyrosine-protein phosphatase Lar [K05695; EC 3.1.3.48]
  Liprin-alpha (8025944): liprin-alpha-4 isoform X2 [K26226]
  115310225: sorbin and SH3 domain-containing protein 1 [K06086]
  Vinc (8036371): vinculin [K05700]
  vari (8040049): protein PALS2 isoform X1 [K28619]
  Vav (8042304): guanine nucleotide exchange factor VAV2 isoform X1 [K05730]
  Arr2 (8053768): arrestin, lateral eye [K13805]
  Dsor1 (8051907): dual specificity mitogen-activated protein kinase kinase 1 [K04368; EC 2.7.12.2]
  115308616: uncharacterized protein LOC115308616 [K03175; EC 2.3.2.27]
